One subsystem of EMBL GEMs Soonwooa buanensis DSM 22323, a genome-scale metabolic model of Soonwooa buanensis DSM 22323: 4 reactions and 3 genes.
The model file names no subsystems; reactions are grouped by the subsystem or pathway that their identifiers have in BiGG, VMH, KEGG or MetaCyc, so a group may be only a fragment of its pathway.

- Coenzyme A + H2O → 2 H+ + Pantetheine 4'-phosphate + Adenosine 3',5'-bisphosphate in the cytosol. Acyl Carrier Protein Synthase (EC 3.6.1.-), encoded by WP_079666738.1.
- 2 S-Adenosyl-L-methionine + Coproporphyrinogen III + 2 Nicotinamide adenine dinucleotide phosphate - reduced + 2 Ferredoxin (oxidized form 4:2) → 2 CO2 + 2 5'-Deoxyadenosine + 2 H+ + 2 L-Methionine + 2 Nicotinamide adenine dinucleotide phosphate + Protoporphyrinogen IX + 2 Ferredoxin (reduced form 4:2) in the cytosol. Oxygen Independent coproporphyrinogen-III oxidase, encoded by WP_079666866.1.
- Flavin adenine dinucleotide reduced + H+ + 5,10-Methylenetetrahydrofolate → 5-Methyltetrahydrofolate + Flavin adenine dinucleotide oxidized in the cytosol. 5,10-methylenetetrahydrofolate reductase (FADH2) (EC 1.7.99.5), no gene assigned.
- D-4'-Phosphopantothenate + CTP + L-Cysteine → N-((R)-4-Phosphopantothenoyl)-L-cysteine + CDP + H+ + Phosphate in the cytosol. Phosphopantothenate-cysteine ligase (EC 6.3.2.5), encoded by WP_079667750.1.

Subsystem: Vitamins and Cofactor Biosynthesis